Organism: Tenebrio molitor. Proteins placed by automatic annotation (unreviewed entries).

Sub-pathway: L-glutamate from L-proline
Step 2 of 2: L-glutamate gamma-semialdehyde dehydrogenase (EC 1.2.1.88). Genes: GEV33_012093 (A0A8J6L9A6)
  L-glutamate 5-semialdehyde + NAD(+) + H2O = L-glutamate + NADH + 2 H(+) [RHEA:30235]

Pathway: L-proline degradation into L-glutamate (amino-acid degradation) in Tenebrio molitor.
